Organism: Callithrix jacchus

Receptors in cell-cell communication lists:
CCKAR: listed by ConnectomeDB2025; inferred from the human pair; PMID 10400673, 10595537, 11300760, 9006937, 9603948
CCKBR: listed by ConnectomeDB2025; inferred from the human pair; PMID 10438490, 12695525, 15001692, 15068617, 15520004, 7681836, 8349705
GPR83: listed by ConnectomeDB2025; inferred from the human pair; PMID 35605991

Ligand: ENSCJAG00000018017